# RNA degradation - Rickettsia rhipicephali
KEGG pathway rre03018
Organism: Rickettsia rhipicephali (Prokaryotes > Bacteria > Alphaproteobacteria > Rickettsia)
Genes are placed on KEGG's reference pathway by orthology. The organism may not use every step.
Class: Genetic Information Processing > Folding, sorting and degradation

The correct processing, quality control and turnover of cellular RNA molecules are critical to many aspects in the expression of genetic information. In eukaryotes, two major pathways of mRNA decay exist and both pathways are initiated by poly(A) shortening of the mRNA. In the 5' to 3' pathway, this is followed by decapping which then permits the 5' to 3' exonucleolytic degradation of transcripts. In the 3' to 5' pathway, the exosome, a large multisubunit complex, plays a key role. The exosome exists in archaeal cells, too. In bacteria, endoribonuclease E, a key enzyme involved in RNA decay and processing, organizes a protein complex called degradosome. RNase E or R interacts with the phosphate-dependent exoribonuclease polynucleotide phosphorylase, DEAD-box helicases, and additional factors in the RNA-degrading complex.

## Genes
* MCC_04275: polynucleotide phosphorylase/polyadenylase [K00962; EC 2.7.7.8]
* MCC_00620: poly(A) polymerase [K00970; EC 2.7.7.19]
* rho (MCC_04515): transcription termination factor Rho [K03628]
* dnaK (MCC_01865): molecular chaperone DnaK [K04043]
* groEL (MCC_05980): chaperonin GroEL [K04077; EC 5.6.1.7]
* MCC_02495: ribonuclease E [K08300; EC 3.1.26.12]
* MCC_02365: putative (di)nucleoside polyphosphate hydrolase [K08311; EC 3.6.1.-]
* MCC_03985: ribonuclease J [K12574; EC 3.1.-.-]
